16bestgem Desmarestia herbacea MALE: phytosterol biosynthesis (plants)
Organism: Desmarestia herbacea
10 reactions and 10 genes.

reaction | equation | compartment | EC | gene rule | PMID
2.1.1.143-RXN: S-adenosyl-L-methionine:24-methylenelophenol C-methyltransferase | S-adenosyl-L-methionine + 24-methylidenelophenol → H+ + (24Z)-24-ethylidenelophenol + S-adenosyl-L-homocysteine | cytosol | - | D_herbacea_M_contig327_8765_1 | -
CYCLOEUCALENOL-CYCLOISOMERASE-RXN: Cycloeucalenol lyase (cyclopropane-decyclizing) | cycloeucalenol → obtusifoliol | cytosol | - | D_herbacea_M_contig223_5997_1 | -
1.14.13.70-RXN: sterol,NADPH:oxygen oxidoreductase (14-methyl cleaving) | obtusifoliol + 3 dioxygen + 3 a reduced [NADPH-hemoprotein reductase] → 4α-methyl-5α-ergosta-8,14,24(28)-trien-3β-ol + formate + 4 H2O + 3 an oxidized [NADPH-hemoprotein reductase] + H+ | cytosol | - | D_herbacea_M_contig125_1734_1 | -
RXN-4144: 4α-methyl-5α-ergosta-8,14,24(28)-trien-3β-ol Δ14 reductase | 4α-methyl-5α-ergosta-8,14,24(28)-trien-3β-ol + NADPH + H+ → 4α-methylfecosterol + NADP+ | cytosol | - | (D_herbacea_M_contig571_12932_1) or (D_herbacea_M_contig556_12701_1) | -
RXN-4021: rxn07312 | S-adenosyl-L-methionine + cycloartenol → H+ + S-adenosyl-L-homocysteine + 24-methylenecycloartanol | cytosol | - | (D_herbacea_M_contig129_1876_1) or (D_herbacea_M_contig327_8765_1) or (D_herbacea_M_contig327_8765_1 and D_herbacea_M_contig129_1876_1) | -
RXN-4209 | avenasterol + 2 a ferrocytochrome b5 + dioxygen + 2 H+ → 2 a ferricytochrome b5 + 2 H2O + 5-dehydroavenasterol | cytosol | - | (D_herbacea_M_contig204_5329_1) or (D_herbacea_M_contig2_4991_1) | -
RXN-4210 | 5-dehydroavenasterol + NADPH + H+ → isofucosterol + NADP+ | cytosol | - | (D_herbacea_M_contig21_5523_1) or (D_herbacea_M_contig255_6833_1) | -
RXN3O-218: C-5 sterol desaturase | episterol + dioxygen + 2 a ferrocytochrome b5 + 2 H+ → ergosta-5,7,24(28)-trien-3β-ol + 2 H2O + 2 a ferricytochrome b5 | cytosol | - | (D_herbacea_M_contig204_5329_1) or (D_herbacea_M_contig2_4991_1) | -
RXN-707 | ergosta-5,7,24(28)-trien-3β-ol + NADPH + H+ → chalinasterol + NADP+ | cytosol | - | (D_herbacea_M_contig21_5523_1) or (D_herbacea_M_contig255_6833_1) | -
RXN-22207 | chalinasterol + NADPH + H+ → 24-epi-campesterol + NADP+ | cytosol | - | D_herbacea_M_contig571_12932_1 | -